Oxidative phosphorylation in Lottia gigantea

Class: Energy metabolism. Proteins placed by automatic annotation (unreviewed entries).

Other members. Genes: LOTGIDRAFT_157909 (V4ATK3), LOTGIDRAFT_98360 (V4BH97)
